# Rrp7a
Organism: Mus musculus (translated from human by orthology)
Evidence: text mining, prediction, high-throughput screens or automatic expansion of pathway diagrams; not curated as such by hand
Identifier: Q9D1C9
Protein name: Ribosomal RNA-processing protein 7 homolog A

Text-mined or predicted regulation:
1. Transcription factors without a cited paper, each regulates transcription of Rrp7a: Cebpa, Ctcf, Hnf4a [PAZAR, DoRothEA confidence D]; E2f4 [ARACNe-GTEx, PAZAR, DoRothEA confidence D]; Tcf4 [ENCODE-proximal]